Organism: Digitaria exilis
Source: MapMan bin assignment (PLAZA 5.0)

Genes assigned to this bin (5):
Dexi2A01G0000900, Dexi2B01G0000830, Dexi9A01G0007710, Dexi9B01G0007280, Dexi9B01G0007370

MapMan bin: Protein modification > phosphorylation > CMGC protein kinase superfamily > CK-II protein kinase heterodimer > catalytic subunit alpha
Identifier: 18.4.3.9.1
Parent bin: Protein modification > phosphorylation > CMGC protein kinase superfamily > CK-II protein kinase heterodimer
